Organism: Mus musculus (translated from human by orthology)

Regulation collected from pathway and interaction resources:
1. Nherf1 (Na(+)/H(+) exchange regulatory cofactor NHE-RF1) activates [this gene product] [HPRD, Wang; PMID 15553237]

Target: Slc22a28
Identifier: B2RT89